5,6,7,8-tetrahydromethanopterin biosynthesis in Halomarina oriensis

Class: Cofactor biosynthesis. Proteins placed by automatic annotation (unreviewed entries).

Member: GTP cyclohydrolase IV (EC 3.5.4.39). Genes: mptA (GQS65_06660, A0A6B0GPY3)
  GTP + H2O = 7,8-dihydroneopterin 2',3'-cyclic phosphate + formate + diphosphate + H(+) [RHEA:25860]
Member: beta-ribofuranosylphenol 5'-phosphate synthase (EC 2.4.2.54). Genes: GQS65_11205 (A0A6B0GJF1)
  5-phospho-alpha-D-ribose 1-diphosphate + 4-hydroxybenzoate + H(+) = 4-(beta-D-ribofuranosyl)phenol 5'-phosphate + CO2 + diphosphate [RHEA:48556]
